Organism: Arachis duranensis

Inferred computationally, by protein orthology, from the curated rice pathway; names of forms and residue numbers follow that pathway's proteins.

Steps in order:

Step 1: malonyl-CoA+(E)-cinnamoyl-CoA->pinocembrin chalcone+coenzyme A+CO2
Inputs: 3 Mal-CoA + (E)-cinnamoyl-CoA
Outputs: pinocembrin chalcone + 3 CO2 + 4 CoA-SH
Location: cytosol
Catalyst: Homologues of chalcone synthase (LOC_OS07G11440.1), acyltransferase activity (EC 2.3)
Where:
  Mal-CoA = malonyl-CoA(5-)
  CoA-SH = coenzyme A(4-)
  Homologues of chalcone synthase (LOC_OS07G11440.1) = any of Aradu.XB9DF, Aradu.G80S0, Aradu.ZWT01, Aradu.K2677, Aradu.WB4GB, Aradu.QCT1V, Aradu.11DJA, Aradu.H7DF4, Aradu.WV5HP, Aradu.KQ7RG, Aradu.P9QYX, Aradu.F4M5D, Aradu.YC5B5, Aradu.PG2U7, Aradu.BI5M4, Aradu.H9IK5, Aradu.72V59, Aradu.51F84, Aradu.72KEV, Aradu.56C76, Aradu.JL5FQ, Aradu.LZ0RH, Aradu.9BM9J, Aradu.XCU6I, Aradu.537VV, Aradu.J6XSM, Aradu.YC877, Aradu.W79GG, Aradu.W0CCT, Aradu.P2LIW, Aradu.ETY3A
Next: step 2

Step 2: pinocembrin chalcone->(2S)-pinocembrin
Inputs: pinocembrin chalcone
Outputs: (2S)-pinocembrin
Location: cytosol
Catalyst: chalcone isomerase 3, chalcone isomerase activity (EC 5.5.1.6)
Where:
  chalcone isomerase 3 = any of Aradu.F0W17, Aradu.C4KGF

Participating genes (33): Aradu.11DJA, Aradu.51F84, Aradu.537VV, Aradu.56C76, Aradu.72KEV, Aradu.72V59, Aradu.9BM9J, Aradu.BI5M4, Aradu.C4KGF, Aradu.ETY3A, Aradu.F0W17, Aradu.F4M5D, Aradu.G80S0, Aradu.H7DF4, Aradu.H9IK5, Aradu.J6XSM, Aradu.JL5FQ, Aradu.K2677, Aradu.KQ7RG, Aradu.LZ0RH, Aradu.P2LIW, Aradu.P9QYX, Aradu.PG2U7, Aradu.QCT1V, Aradu.W0CCT, Aradu.W79GG, Aradu.WB4GB, Aradu.WV5HP, Aradu.XB9DF, Aradu.XCU6I, Aradu.YC5B5, Aradu.YC877, Aradu.ZWT01

Pathway: Pinobanksin biosynthesis
Plant Reactome R-ADU-1119513; GO: flavonoid biosynthetic process (GO:0009813)

Parent pathway: Secondary metabolism